A KEGG organism pathway
Organism: Brachybacterium vulturis (Prokaryotes > Bacteria > Actinomycetota > Brachybacterium)
The steps and any description are KEGG's general ones. This genome's genes are matched to them by orthology.
Only part of this genome's gene assignments is listed here.

## Reactions
* OPC8-CoA => trans-2-Enoyl-OPC8-CoA. OPC8-CoA + FAD <=> trans-2-Enoyl-OPC8-CoA + FADH2 (R07888, EC 1.3.3.6). Catalysed by acyl-CoA oxidase: CFK38_07030.
* OPC6-CoA => trans-2-Enoyl-OPC6-CoA. OPC6-CoA + FAD <=> trans-2-Enoyl-OPC6-CoA + FADH2 (R07892, EC 1.3.3.6). Catalysed by acyl-CoA oxidase: CFK38_07030.
* OPC4-CoA => trans-2-Enoyl-OPC4-CoA. OPC4-CoA + FAD <=> trans-2-Enoyl-OPC4-CoA + FADH2 (R07896, EC 1.3.3.6). Catalysed by acyl-CoA oxidase: CFK38_07030.

This pathway is alpha-Linolenic acid metabolism - Brachybacterium vulturis.
KEGG pathway brz00592
Class: Metabolism > Lipid metabolism
